Organism: Secale cereale
Source: MapMan bin assignment (PLAZA 5.0)

Genes assigned to this bin (1):
- GWHGASIY039743

MapMan bin: Cytoskeleton organisation > actin and tubulin folding > CCT chaperonin folding complex > subunit gamma (CCT3)
Identifier: 20.3.1.3
Parent bin: Cytoskeleton organisation > actin and tubulin folding > CCT chaperonin folding complex
